# Bradyrhizobium erythrophlei GAS242

Carbohydrate-active enzymes of this genome, by CAZy family (locus or protein name [GenBank protein]).
Taxonomy ID: 1437360
Lineage: cellular organisms; Bacteria; Pseudomonadati; Pseudomonadota; Alphaproteobacteria; Hyphomicrobiales; Nitrobacteraceae; Bradyrhizobium
Glycoside Hydrolases (GH) in 42 proteins; GlycosylTransferases (GT) in 63 proteins; Carbohydrate Esterases (CE) in 7 proteins; Carbohydrate-Binding Modules (CBM) in 6 proteins

GH1 (1): SAMN05444169_0033 [SHG00932.1]
GH3 (1): SAMN05444169_6808 [SHH30661.1]
GH13 (5): SAMN05444169_3909 [SHG74066.1]; SAMN05444169_1699 [SHG29907.1]; SAMN05444169_0583 [SHG10947.1]; SAMN05444169_0587 [SHG11026.1]; SAMN05444169_0582 [SHG10925.1]
GH15 (1): SAMN05444169_0580 [SHG10868.1]
GH16 (1): SAMN05444169_0034 [SHG00954.1]
GH17 (1): SAMN05444169_6632 [SHH26998.1]
GH17+GT2 (1): SAMN05444169_6634 [SHH27041.1]
GH23 (5): SAMN05444169_7491 [SHH44259.1]; SAMN05444169_7557 [SHH45744.1]; SAMN05444169_0974 [SHG18159.1]; SAMN05444169_7973 [SHH54043.1]; SAMN05444169_3056 [SHG56030.1]
GH74 (2): SAMN05444169_5174 [SHG99641.1]; SAMN05444169_5168 [SHG99512.1]
GH77 (1): SAMN05444169_0581 [SHG10895.1]
GH79 (1): SAMN05444169_4223 [SHG80454.1]
GH102 (1): SAMN05444169_2000 [SHG35497.1]
GH103 (7): SAMN05444169_0344 [SHG06531.1]; SAMN05444169_0806 [SHG15011.1]; SAMN05444169_1026 [SHG19029.1]; SAMN05444169_6781 [SHH30077.1]; SAMN05444169_6256 [SHH19501.1]; SAMN05444169_0803 [SHG14947.1]; SAMN05444169_0505 [SHG09536.1]
GH130 (1): SAMN05444169_2300 [SHG41007.1]
GH141 (1): SAMN05444169_5716 [SHH09602.1]
GH176 (2): SAMN05444169_5056 [SHG97376.1]; SAMN05444169_4402 [SHG84223.1]
GHnc (6): SAMN05444169_3957 [SHG75078.1]; SAMN05444169_0473 [SHG09004.1]; SAMN05444169_6252 [SHH19418.1]; SAMN05444169_2292 [SHG40874.1]; SAMN05444169_5567 [SHH06864.1]; SAMN05444169_3535 [SHG65732.1]
GT1 (3): SAMN05444169_1146 [SHG20991.1]; SAMN05444169_4838 [SHG92901.1]; SAMN05444169_3217 [SHG59197.1]
GT2 (19): SAMN05444169_2556 [SHG45552.1]; SAMN05444169_6442 [SHH23168.1]; SAMN05444169_1708 [SHG30068.1]; SAMN05444169_4938 [SHG95032.1]; SAMN05444169_8572 [SHH65073.1]; SAMN05444169_3593 [SHG67002.1]; SAMN05444169_8142 [SHH57330.1]; SAMN05444169_8494 [SHH63666.1]; SAMN05444169_8559 [SHH64857.1]; SAMN05444169_5156 [SHG99283.1]; SAMN05444169_3536 [SHG65758.1]; SAMN05444169_7269 [SHH40366.1]; SAMN05444169_5162 [SHG99391.1]; SAMN05444169_8542 [SHH64580.1]; SAMN05444169_5120 [SHG98613.1]; SAMN05444169_5150 [SHG99166.1]; SAMN05444169_3199 [SHG58830.1]; SAMN05444169_2301 [SHG41020.1]; SAMN05444169_0411 [SHG07833.1]
GT4 (15): SAMN05444169_8543 [SHH64594.1]; SAMN05444169_8563 [SHH64907.1]; SAMN05444169_2299 [SHG40983.1]; SAMN05444169_0459 [SHG08777.1]; SAMN05444169_6747 [SHH29403.1]; SAMN05444169_5164 [SHG99434.1]; SAMN05444169_5159 [SHG99348.1]; SAMN05444169_0414 [SHG07891.1]; SAMN05444169_8449 [SHH62848.1]; SAMN05444169_5709 [SHH09476.1]; SAMN05444169_4400 [SHG84181.1]; SAMN05444169_8420 [SHH62391.1]; SAMN05444169_7008 [SHH35049.1]; SAMN05444169_5157 [SHG99304.1]; SAMN05444169_2427 [SHG42976.1]
GT5 (1): SAMN05444169_4412 [SHG84441.1]
GT9 (1): SAMN05444169_8446 [SHH62800.1]
GT19 (1): SAMN05444169_6908 [SHH32794.1]
GT20 (1): SAMN05444169_2399 [SHG42556.1]
GT26 (3): SAMN05444169_5144 [SHG99061.1]; SAMN05444169_5712 [SHH09533.1]; SAMN05444169_3529 [SHG65612.1]
GT28 (1): SAMN05444169_0166 [SHG03322.1]
GT30 (1): SAMN05444169_3605 [SHG67277.1]
GT32 (1): SAMN05444169_2160 [SHG38743.1]
GT35 (1): SAMN05444169_1382 [SHG24701.1]
GT39 (1): SAMN05444169_0388 [SHG07392.1]
GT41 (2): SAMN05444169_8352 [SHH61304.1]; SAMN05444169_8350 [SHH61262.1]
GT51 (6): SAMN05444169_5108 [SHG98380.1]; SAMN05444169_6185 [SHH18194.1]; SAMN05444169_1654 [SHG29100.1]; SAMN05444169_1686 [SHG29665.1]; SAMN05444169_6184 [SHH18173.1]; SAMN05444169_6439 [SHH23099.1]
GT119 (1): SAMN05444169_0167 [SHG03336.1]
GT121 (3): SAMN05444169_8592 [SHH65373.1]; SAMN05444169_7273 [SHH40442.1]; SAMN05444169_8443 [SHH62747.1]
GTnc (1): SAMN05444169_0260 [SHG05096.1]
CE4 (5): SAMN05444169_2093 [SHG37381.1]; SAMN05444169_4303 [SHG82001.1]; SAMN05444169_7593 [SHH46548.1]; SAMN05444169_7592 [SHH46521.1]; SAMN05444169_6044 [SHH15452.1]
CE9 (1): SAMN05444169_7289 [SHH40660.1]
CE11 (1): SAMN05444169_0158 [SHG03177.1]
CBM48+GH13 (4): SAMN05444169_0586 [SHG11011.1]; SAMN05444169_0585 [SHG10982.1]; SAMN05444169_0584 [SHG10967.1]; SAMN05444169_8092 [SHH56317.1]
CBM50 (1): SAMN05444169_7328 [SHH41221.1]
CBM50+CBM50 (1): SAMN05444169_6793 [SHH30347.1]